Pathway: Mannose type O-glycan biosynthesis - Aricia agestis (brown argus)
KEGG pathway aage00515
Organism: Aricia agestis (brown argus) (Eukaryotes > Animals > Insects > Lepidoptera)
The steps and any description are KEGG's general ones. This genome's genes are matched to them by orthology.
Class: Metabolism > Glycan biosynthesis and metabolism

Reactions:
- Dolichyl phosphate D-mannose + [Protein]-L-serine => (Man)1 (Ser/Thr)1. Dolichyl phosphate D-mannose + [Protein]-L-serine <=> Dolichyl phosphate + G13027 (R07620, EC 2.4.1.109). Catalysed by dolichyl-phosphate-mannose-protein mannosyltransferase: twisted (121725897), rt (121727612).
- (GalNAc)1 (GlcNAc)1 (Man)1 (Rib-ol)1 (P)2 (Ser/Thr)1 => (GalNAc)1 (GlcNAc)1 (Man)1 (Rib-ol)2 (P)3 (Ser/Thr)1. G13093 + CDP-ribitol <=> G13094 + CMP (R12295, EC 2.7.8.-). Catalysed by fukutin-related protein: 121737041.
- (GalNAc)1 (GlcNAc)1 (Man)1 (Rib-ol)2 (Xyl)1 (P)3 (Ser/Thr)1 => (GalNAc)1 (GlcA)1 (GlcNAc)1 (Man)1 (Rib-ol)2 (Xyl)1 (P)3 (Ser/Thr)1. G13095 + UDP-D-glucuronate <=> G13096 + UDP (R12296, EC 2.4.1.-). Catalysed by beta-1,4-glucuronyltransferase 1: 121728610.
- (GalNAc)1 (GlcA)1 (GlcNAc)1 (Man)1 (Rib-ol)2 (Xyl)1 (P)3 (Ser/Thr)1 => (GalNAc)1 (GlcA)1 (GlcNAc)1 (Man)1 (Rib-ol)2 (Xyl)2 (P)3 (Ser/Thr)1. G13096 + UDP-D-xylose <=> G13097 + UDP (R12297, EC 2.4.2.-). Catalysed by glycosyltransferase-like protein LARGE: 121726389.
- (GalNAc)1 (GlcA)1 (GlcNAc)1 (Man)1 (Rib-ol)2 (Xyl)2 (P)3 (Ser/Thr)1 => (GalNAc)1 (GlcA)2 (GlcNAc)1 (Man)1 (Rib-ol)2 (Xyl)2 (P)3 (Ser/Thr)1. G13097 + UDP-D-glucuronate <=> G13098 + UDP (R12298, EC 2.4.1.-). Catalysed by glycosyltransferase-like protein LARGE: 121726389.
